Organism: Pelagibacterium luteolum. Proteins placed by automatic annotation (unreviewed entries).

Sub-pathway: alpha-ribazole from 5,6-dimethylbenzimidazole
Step 1 of 2: nicotinate-nucleotide--dimethylbenzimidazole phosphoribosyltransferase (EC 2.4.2.21). Genes: cobT (SAMN04487974_102102, A0A1G7TFL2)
  5,6-dimethylbenzimidazole + nicotinate beta-D-ribonucleotide = alpha-ribazole 5'-phosphate + nicotinate + H(+) [RHEA:11196]

Pathway: alpha-ribazole biosynthesis (nucleoside biosynthesis) in Pelagibacterium luteolum.
